Cytoskeleton organisation > microtubular network > microtubule Tubulin heterodimer formation > Augmin gamma-Tubulin Ring Complex recruiting complex > component AUG8
Beta vulgaris, MapMan bin assignment (PLAZA 5.0)

Identifier: 20.1.2.2.8
Parent bin: Cytoskeleton organisation > microtubular network > microtubule Tubulin heterodimer formation > Augmin gamma-Tubulin Ring Complex recruiting complex

Genes assigned to this bin (1):
- EL10Ac8g18925
